Clusters of the STRING functional association network
Organism: Zea mays
Each line gives the genes, then the name.

A0A1D6E5V5, A0A1D6EET6, A0A1D6FVF6, A0A1D6GIG6, A0A1D6LZ85, A0A1D6ML82, A0A1D6N4R4 -> Telomere Extension By Telomerase
A0A1D6E6I0, A0A1D6J5G0, A0A1D6MKE2, A0A1D6PJQ0, A0A1D6Q0Y0, A0A1D6QVB0 -> Helitron helicase-like domain at N-terminus
A0A1D6EBT3, A0A1D6EMH1, A0A1D6EZT3, A0A1D6F113, Cl804_1, A0A1D6G0C7, A0A1D6GU30, Umc1274, A0A1D6H277, A0A1D6HCF7, A0A1D6HSQ7, A0A1D6HTJ2, A0A1D6I434, A0A1D6I8K4, A0A1D6IHV6, A0A1D6IXP4, A0A1D6IYD6, LOC100285423, A0A1D6JVC0, A0A1D6KE14, A0A1D6KWG4, A0A1D6L1F9, A0A1D6L5N4, A0A1D6LK95, A0A1D6LN43, A0A1D6LPC3, A0A1D6MUH9, A0A1D6N284, A0A1D6N7G8, A0A1D6NHR4, A0A1D6NRG2, A0A1D6NSF1, A0A1D6NT99, A0A1D6P501, A0A1D6PIV8, A0A1D6PLD1, A0A1D6PTV3, A0A1Q0YIL8, A0A1X7YH41, Hsp18f, Pco140434, C0P715_MAIZE, K7V327_MAIZE -> Mixed, incl. Peptidyl-lysine monomethylation, and Propionyl-CoA catabolism
A0A1D6EBT3, A0A1D6EMH1, A0A1D6EZT3, A0A1D6F113, Cl804_1, A0A1D6G0C7, A0A1D6GU30, Umc1274, A0A1D6HTJ2, A0A1D6IYD6, LOC100285423, A0A1D6JVC0, A0A1D6L5N4, A0A1D6LK95, A0A1D6LN43, A0A1D6LPC3, A0A1D6N284, A0A1D6N7G8, A0A1D6NHR4, A0A1D6NRG2, A0A1D6NSF1, A0A1D6P501, A0A1D6PIV8, A0A1D6PLD1, Hsp18f, Pco140434, C0P715_MAIZE, K7V327_MAIZE -> Mixed, incl. Peptidyl-lysine monomethylation, and Propionyl-CoA catabolism
A0A1D6EMH1, A0A1D6EZT3, Cl804_1, A0A1D6G0C7, Umc1274, A0A1D6HTJ2, A0A1D6IYD6, LOC100285423, A0A1D6JVC0, A0A1D6L5N4, A0A1D6LK95, A0A1D6LN43, A0A1D6N7G8, A0A1D6NHR4, A0A1D6PLD1, Hsp18f, Pco140434, C0P715_MAIZE, K7V327_MAIZE -> Peptidyl-lysine monomethylation, and Propionyl-CoA catabolism
A0A1D6EZT3, A0A1D6G0C7, Umc1274, LOC100285423, A0A1D6JVC0, A0A1D6LK95, A0A1D6LN43, A0A1D6N7G8, C0P715_MAIZE, K7V327_MAIZE -> Propionyl-CoA catabolism, and Peptidyl-lysine monomethylation
Rws1, A0A1D6DW04, A0A1D6DX46, A0A1D6E1Z4, A0A1D6E8E9, A0A1D6E9C9, A0A1D6EMC3, Pco106809, A0A1D6FPL6, A0A1D6G4K7, A0A1D6G6H0, A0A1D6GQN6, A0A1D6GRJ8, A0A1D6GZ98, LOC100384228, A0A1D6HTL0, Nbp1, LOC103633132, LOC100216781, LOC100283534, Pco093723, LOC103641415, A0A1D6KHZ9, A0A1D6KJ69, Uaz7c01c01, A0A1D6KMW1, A0A1D6KN62, Pco135246, A0A1D6KU66, LOC103629543, A0A1D6M5G3, A0A1D6MEQ2, A0A1D6NRH5, A0A1D6P7I2, Pco133651a, A0A1D6Q0R3, A0A1D6Q1R2, A0A1D6Q4C9, A0A1X7YE51, A0A1X7YEN0, Pco074406, Cl40800_1c, B4FCQ6_MAIZE, B4FDC9_MAIZE, Pco142281, B6U471_MAIZE, ORRM1, C0HH01_MAIZE, C0P4W0_MAIZE, C4J9S5_MAIZE, C4JA00_MAIZE, K7TL39_MAIZE, K7UN74_MAIZE, HrBP1 -> Mixed, incl. Regulation of RNA splicing, and K homology RNA-binding domain
Rws1, A0A1D6DW04, A0A1D6DX46, A0A1D6E1Z4, A0A1D6E8E9, A0A1D6E9C9, A0A1D6EMC3, Pco106809, A0A1D6FPL6, A0A1D6G6H0, A0A1D6GQN6, A0A1D6GRJ8, A0A1D6GZ98, LOC100384228, A0A1D6HTL0, LOC103633132, LOC100216781, Pco093723, LOC103641415, A0A1D6KHZ9, A0A1D6KJ69, A0A1D6KMW1, A0A1D6KN62, Pco135246, A0A1D6KU66, LOC103629543, A0A1D6M5G3, A0A1D6MEQ2, A0A1D6NRH5, A0A1D6P7I2, Pco133651a, A0A1D6Q0R3, A0A1D6Q1R2, A0A1D6Q4C9, A0A1X7YEN0, Pco074406, Cl40800_1c, B4FCQ6_MAIZE, Pco142281, B6U471_MAIZE, ORRM1, C0HH01_MAIZE, C4J9S5_MAIZE, C4JA00_MAIZE, K7TL39_MAIZE, K7UN74_MAIZE -> Mixed, incl. Regulation of RNA splicing, and CPSF6/7 family
A0A1D6HTJ2, A0A1D6IYD6, A0A1D6NHR4, Hsp18f, Pco140434 -> Mixed, incl. Glyoxalase I, conserved site, and Rubisco LSMT substrate-binding
Rws1, A0A1D6DW04, A0A1D6DX46, A0A1D6E1Z4, A0A1D6E8E9, A0A1D6E9C9, A0A1D6EMC3, Pco106809, A0A1D6G6H0, A0A1D6GQN6, A0A1D6GRJ8, A0A1D6HTL0, LOC103633132, LOC100216781, Pco093723, LOC103641415, A0A1D6KHZ9, A0A1D6KJ69, A0A1D6KMW1, A0A1D6KN62, Pco135246, A0A1D6KU66, A0A1D6M5G3, A0A1D6MEQ2, A0A1D6NRH5, A0A1D6P7I2, Pco133651a, A0A1D6Q0R3, A0A1D6Q1R2, A0A1X7YEN0, Pco074406, Cl40800_1c, B4FCQ6_MAIZE, Pco142281, ORRM1, C0HH01_MAIZE, C4J9S5_MAIZE, C4JA00_MAIZE, K7TL39_MAIZE, K7UN74_MAIZE -> Mixed, incl. CPSF6/7 family, and Regulation of RNA splicing
A0A1D6EBT3, A0A1D6F113, A0A1D6GU30, A0A1D6NRG2, A0A1D6NSF1 -> PIF1-like helicase
Rws1, A0A1D6DW04, A0A1D6DX46, A0A1D6E1Z4, A0A1D6E8E9, A0A1D6E9C9, A0A1D6EMC3, Pco106809, A0A1D6G6H0, A0A1D6GQN6, A0A1D6GRJ8, LOC103633132, LOC100216781, Pco093723, A0A1D6KJ69, A0A1D6KMW1, A0A1D6KN62, Pco135246, A0A1D6KU66, A0A1D6M5G3, A0A1D6MEQ2, A0A1D6NRH5, A0A1D6P7I2, Pco133651a, A0A1D6Q0R3, A0A1D6Q1R2, A0A1X7YEN0, Pco074406, Cl40800_1c, B4FCQ6_MAIZE, Pco142281, ORRM1, C0HH01_MAIZE, C4J9S5_MAIZE, C4JA00_MAIZE -> Mixed, incl. Regulation of RNA splicing, and Zinc finger, RanBP2-type superfamily
A0A1D6H277, A0A1D6HCF7, A0A1D6HSQ7, A0A1D6I434, A0A1D6I8K4, A0A1D6IHV6, A0A1D6IXP4, A0A1D6KE14, A0A1D6L1F9, A0A1D6MUH9, A0A1X7YH41 -> Mostly uncharacterized, incl. Helicase, and AAA domain
A0A1D6HCF7, A0A1D6HSQ7, A0A1D6I434, A0A1D6I8K4, A0A1D6KE14, A0A1X7YH41 -> Mixed, incl. Helicase, and AAA domain
Rws1, A0A1D6DX46, A0A1D6E1Z4, A0A1D6E8E9, A0A1D6E9C9, A0A1D6EMC3, Pco106809, A0A1D6G6H0, A0A1D6GRJ8, LOC103633132, Pco093723, A0A1D6KJ69, A0A1D6KMW1, A0A1D6KN62, Pco135246, A0A1D6KU66, A0A1D6M5G3, A0A1D6P7I2, Pco133651a, A0A1D6Q0R3, A0A1D6Q1R2, A0A1X7YEN0, Pco074406, Cl40800_1c, B4FCQ6_MAIZE, Pco142281, ORRM1, C0HH01_MAIZE, C4J9S5_MAIZE, C4JA00_MAIZE -> Mixed, incl. Regulation of RNA splicing, and Zinc finger, RanBP2-type superfamily
A0A1D6DX46, A0A1D6E1Z4, A0A1D6E9C9, A0A1D6EMC3, Pco106809, A0A1D6G6H0, A0A1D6GRJ8, LOC103633132, Pco093723, A0A1D6KJ69, A0A1D6KMW1, A0A1D6KN62, Pco135246, A0A1D6KU66, A0A1D6M5G3, Pco133651a, A0A1D6Q1R2, Pco074406, Cl40800_1c, B4FCQ6_MAIZE, Pco142281, ORRM1, C0HH01_MAIZE, C4J9S5_MAIZE, C4JA00_MAIZE -> Mixed, incl. Regulation of RNA splicing, and AAA domain
A0A1D6DX46, A0A1D6E1Z4, A0A1D6E9C9, A0A1D6EMC3, Pco106809, A0A1D6G6H0, LOC103633132, A0A1D6KJ69, Pco135246, A0A1D6M5G3, Pco133651a, A0A1D6Q1R2, Pco074406, Cl40800_1c, B4FCQ6_MAIZE, Pco142281, ORRM1, C0HH01_MAIZE, C4J9S5_MAIZE, C4JA00_MAIZE -> Mixed, incl. Zinc finger, RanBP2-type superfamily, and AAA domain
A0A1D6DX46, A0A1D6E1Z4, A0A1D6E9C9, Pco106809, A0A1D6G6H0, LOC103633132, Pco135246, Pco074406, Cl40800_1c, B4FCQ6_MAIZE, Pco142281, C0HH01_MAIZE, C4J9S5_MAIZE, C4JA00_MAIZE -> AAA domain, and Regulation of RNA splicing
A0A1D6EFP0, A0A1D6EGM6, A0A1D6H2P9, A0A1D6H2Q0, A0A1D6H4U9, A0A1D6IIV8, A0A1D6IX43, A0A1D6JY39, A0A1D6LDD0, A0A1D6LPW0, A0A1D6M5S9, A0A1D6MQX8, A0A1D6MTD7, A0A1D6MV52, LOC100273154, Cl47266_1b, A0A1D6P963, A0A1D6P9H8, B4FNS6_MAIZE, B4FUC6_MAIZE, B4FY47_MAIZE, B6TU69_MAIZE, C0PBY3_MAIZE, C0PJI6_MAIZE, K7UEG4_MAIZE, orf191 -> Mixed, incl. Surfactant metabolism, and Protein palmitoylation
A0A1D6EGM6, A0A1D6H2P9, A0A1D6H2Q0, A0A1D6H4U9, A0A1D6IIV8, A0A1D6IX43, A0A1D6JY39, A0A1D6LDD0, A0A1D6LPW0, A0A1D6M5S9, A0A1D6MQX8, A0A1D6MV52, LOC100273154, Cl47266_1b, A0A1D6P963, A0A1D6P9H8, B4FNS6_MAIZE, B4FUC6_MAIZE, B4FY47_MAIZE, B6TU69_MAIZE, C0PBY3_MAIZE -> Mixed, incl. Surfactant metabolism, and E3 ubiquitin-protein ligase RFWD3
A0A1D6EGM6, A0A1D6H2P9, A0A1D6H2Q0, A0A1D6IIV8, A0A1D6JY39, A0A1D6LPW0, A0A1D6M5S9, Cl47266_1b, A0A1D6P963, A0A1D6P9H8, B4FNS6_MAIZE, B4FUC6_MAIZE, C0PBY3_MAIZE -> Mixed, incl. Surfactant metabolism, and E3 ubiquitin-protein ligase RFWD3
A0A1D6DX46, A0A1D6E1Z4, A0A1D6G6H0, Pco074406, Cl40800_1c, C4JA00_MAIZE -> B30.2/SPRY domain, and Regulation of RNA splicing
A0A1D6EGM6, A0A1D6IIV8, Cl47266_1b, A0A1D6P963, B4FNS6_MAIZE, C0PBY3_MAIZE -> E3 ubiquitin-protein ligase RFWD3, and Surfactant metabolism
A0A1D6H2P9, A0A1D6H2Q0, A0A1D6JY39, A0A1D6M5S9, A0A1D6P9H8 -> Protein palmitoylation
A0A1D6H4U9, A0A1D6LDD0, A0A1D6MV52, LOC100273154, B4FY47_MAIZE -> ADP-ribosylation factor GTPase-activating protein AGD11/12/13, and Surfactant metabolism
A0A1D6E1R7, A0A1D6EGC7, LOC103649384, A0A1D6FQ96, A0A1D6FTN0, A0A1D6HA97, A0A1D6I0B0, A0A1D6I3H0, A0A1D6IXK7, LOC100382695, A0A1D6LF01, A0A1D6LHY7, Tacs1, A0A1D6LN03, A0A1D6MDQ6, A0A1D6MS88, LOC103650825, LOC103650958, A0A1D6NL62, A0A1D6NQE5, IBP1, A0A1D6PK11, A0A1D6Q313, A0A1D6Q318, A0A1D6QIZ0, WHY1, B4FAJ9_MAIZE, Si614066c03, B4FGE4_MAIZE, Pco136451a, IDP790, B4G173_MAIZE, B6SWF4_MAIZE, AY110290, C0HF77_MAIZE, C0HFN9_MAIZE, C0HGM2_MAIZE, C0P3D1_MAIZE, C0PDP7_MAIZE, K7UMJ7_MAIZE, TERT -> Mixed, incl. peptidyl-L-cysteine S-palmitoylation, and Telomere cap complex
A0A1D6E1R7, A0A1D6EGC7, A0A1D6FQ96, A0A1D6FTN0, A0A1D6HA97, A0A1D6I0B0, A0A1D6I3H0, LOC100382695, A0A1D6LF01, A0A1D6LHY7, Tacs1, A0A1D6LN03, A0A1D6MDQ6, A0A1D6MS88, LOC103650825, LOC103650958, A0A1D6NL62, A0A1D6NQE5, IBP1, A0A1D6PK11, A0A1D6QIZ0, WHY1, B4FAJ9_MAIZE, Si614066c03, Pco136451a, IDP790, B4G173_MAIZE, B6SWF4_MAIZE, C0HF77_MAIZE, C0HGM2_MAIZE, C0P3D1_MAIZE, C0PDP7_MAIZE, TERT -> Mixed, incl. peptidyl-L-cysteine S-palmitoylation, and Telomere cap complex
A0A1D6E1R7, A0A1D6EGC7, A0A1D6FQ96, A0A1D6FTN0, A0A1D6HA97, A0A1D6I3H0, LOC100382695, A0A1D6LHY7, Tacs1, A0A1D6LN03, A0A1D6MDQ6, A0A1D6MS88, LOC103650825, LOC103650958, A0A1D6NL62, IBP1, A0A1D6PK11, A0A1D6QIZ0, WHY1, B4FAJ9_MAIZE, Si614066c03, Pco136451a, IDP790, B4G173_MAIZE, C0HGM2_MAIZE, C0P3D1_MAIZE, C0PDP7_MAIZE, TERT -> Mixed, incl. peptidyl-L-cysteine S-palmitoylation, and Telomere cap complex
A0A1D6EGC7, A0A1D6FTN0, A0A1D6HA97, A0A1D6I3H0, LOC100382695, A0A1D6LHY7, Tacs1, A0A1D6LN03, A0A1D6MDQ6, A0A1D6MS88, LOC103650825, A0A1D6NL62, IBP1, A0A1D6PK11, A0A1D6QIZ0, WHY1, B4FAJ9_MAIZE, Si614066c03, Pco136451a, B4G173_MAIZE, C0HGM2_MAIZE, C0P3D1_MAIZE, TERT -> Mixed, incl. Telomere cap complex, and peptidyl-L-cysteine S-palmitoylation
A0A1D6FTN0, A0A1D6I3H0, A0A1D6LHY7, Tacs1, A0A1D6LN03, A0A1D6MS88, LOC103650825, A0A1D6NL62, IBP1, A0A1D6PK11, A0A1D6QIZ0, WHY1, B4FAJ9_MAIZE, Si614066c03, Pco136451a, C0HGM2_MAIZE, C0P3D1_MAIZE, TERT -> Mixed, incl. Telomere cap complex, and Negative regulation of DNA recombination
A0A1D6I3H0, Tacs1, A0A1D6MS88, A0A1D6NL62, IBP1, A0A1D6PK11, WHY1, Si614066c03, Pco136451a, C0P3D1_MAIZE, TERT -> Mixed, incl. Telomere cap complex, and Whirly transcription factor
A0A1D6I3H0, A0A1D6PK11, Si614066c03, Pco136451a, C0P3D1_MAIZE, TERT -> Telomere cap complex, and RNA-directed DNA polymerase
EREB144, EREB191, LOC103634944, A0A1D6FPN2, A0A1D6FPT2, A0A1D6GN16, A0A1D6HLC2, LOC103633507, LOC109943013, A0A1D6K8A3, LOC100285183, A0A1D6KZE7, Pco136952, A0A1D6LT59, A0A1D6MHA8, A0A1D6MKM9, A0A1D6MQJ9, Umc2341, B6STJ6_MAIZE, B6TJZ1_MAIZE, Pco101731, C0PKE0_MAIZE -> Mixed, incl. Sulfotransferase domain, and Cucumisin-like catalytic domain
A0A1D6FPT2, A0A1D6GN16, LOC103633507, LOC100285183, A0A1D6KZE7, Pco136952, Umc2341, B6STJ6_MAIZE, B6TJZ1_MAIZE, C0PKE0_MAIZE -> Mixed, incl. Sulfotransferase domain, and Beta-galactosidase jelly roll domain
A0A1D6FPT2, LOC103633507, LOC100285183, Pco136952, Umc2341 -> Beta-galactosidase jelly roll domain, and Mucilage extrusion from seed coat
EREB144, EREB191, LOC103634944, A0A1D6FPN2, A0A1D6HLC2, A0A1D6LT59, A0A1D6MHA8, A0A1D6MKM9, A0A1D6MQJ9, Pco101731 -> Mixed, incl. Strigolactone metabolic process, and Protein RETICULATA-related
EREB144, LOC103634944, A0A1D6HLC2, A0A1D6MQJ9, Pco101731 -> Mixed, incl. Protein RETICULATA-related, and PA domain superfamily
EREB191, A0A1D6FPN2, A0A1D6LT59, A0A1D6MHA8, A0A1D6MKM9 -> Mixed, incl. Strigolactone metabolic process, and Subtilase family
LOC103649801, A0A1D6DVZ6, Cl18707_1, A0A1D6E7A6, A0A1D6E906, Pco129583b, A0A1D6ECR4, A0A1D6EGK8, A0A1D6F1C5, A0A1D6F9F4, A0A1D6FDA9, A0A1D6FKV3, LOC100193245, MLO, A0A1D6H9J9, Si707003b08b, A0A1D6HIH3, A0A1D6I284, A0A1D6I386, LOC103633581, A0A1D6J6I4, A0A1D6KUD8, A0A1D6M4R3, LOC103630698, A0A1D6MY98, AY111296, A0A1D6NYA1, A0A1D6P7C9, A0A1D6P9X8, A0A1D6PGQ4, A0A1D6QK01, B4F8R5_MAIZE, Gpm184, B4FKY5_MAIZE, B7ZY51_MAIZE, K7TP80_MAIZE, K7V329_MAIZE -> Mixed, incl. Lysosomal transport, and Arabinan catabolic process
LOC103649801, A0A1D6DVZ6, A0A1D6E906, Pco129583b, A0A1D6ECR4, A0A1D6FKV3, LOC100193245, A0A1D6H9J9, Si707003b08b, A0A1D6I284, A0A1D6I386, A0A1D6J6I4, A0A1D6KUD8, A0A1D6M4R3, LOC103630698, A0A1D6MY98, AY111296, A0A1D6NYA1, A0A1D6P7C9, A0A1D6P9X8, Gpm184, B4FKY5_MAIZE, B7ZY51_MAIZE -> Mixed, incl. Heparan-alpha-glucosaminide N-acetyltransferase, catalytic domain, and Alpha-N-acetylglucosaminidase
